Cysteine biosynthesis I

Organism: Theobroma cacao
Source: Plant Reactome R-TCA-1119331; GO: L-cysteine biosynthetic process (GO:0019344)

Inferred computationally, by protein orthology, from the curated rice pathway; names of forms and residue numbers follow that pathway's proteins.

Parent pathway: Amino acid biosynthesis

Steps in order:

Reaction 1: Serine O-acetyltransferase
Inputs: L-Ser + Ac-CoA
Outputs: OAcSer + CoA-SH
Takes place in: cytosol
Catalyst: Serine O-acetyltransferase, L-serine O-acetyltransferase activity (EC 2.3.1.30)
Where:
  L-Ser = L-serine zwitterion
  Ac-CoA = acetyl-CoA(4-)
  OAcSer = O-acetyl-L-serine
  CoA-SH = coenzyme A(4-)
  Serine O-acetyltransferase = any of TCM_037693, TCM_000082, Homologues of serine acetyltransferase protein (LOC_OS03G08660.1)
  Homologues of serine acetyltransferase protein (LOC_OS03G08660.1) = any of TCM_030673, TCM_030406
Leads to: step 2

Reaction 2: Cysteine synthase
Inputs: OAcSer + H2S
Outputs: L-Cys + CH3COO-
Takes place in: cytosol
Catalyst: Cysteine synthase, cysteine synthase activity (EC 2.5.1.47)
Where:
  H2S = hydrosulfide
  L-Cys = L-cysteine zwitterion
  CH3COO- = acetic acid
  Cysteine synthase = any of Homologues of cysteine synthase (LOC_OS03G53650.1), TCM_019851
  Homologues of cysteine synthase (LOC_OS03G53650.1) = any of TCM_026413, TCM_020629

Participating genes (7): TCM_000082, TCM_019851, TCM_020629, TCM_026413, TCM_030406, TCM_030673, TCM_037693